A KEGG organism pathway
Organism: Candidatus Nitrososphaera gargensis (Prokaryotes > Archaea > Nitrososphaerota > Nitrososphaera)
The steps and any description are KEGG's general ones. This genome's genes are matched to them by orthology.

## Reaction sequence 1 (genes listed for only part of it)
Step 1: GTP => Formamidopyrimidine nucleoside triphosphate. GTP + H2O <=> Formamidopyrimidine nucleoside triphosphate (R00428, EC 3.5.4.16). Catalysed by GTP cyclohydrolase IA: folE (Ngar_c01400).
Step 2: Formamidopyrimidine nucleoside triphosphate => 2,5-Diaminopyrimidine nucleoside triphosphate. Formamidopyrimidine nucleoside triphosphate + H2O <=> 2,5-Diaminopyrimidine nucleoside triphosphate + Formate (R05046, EC 3.5.4.16). Catalysed by GTP cyclohydrolase IA: folE.
Step 3: 2,5-Diaminopyrimidine nucleoside triphosphate <=> 2,5-Diamino-6-(5'-triphosphoryl-3',4'-trihydroxy-2'-oxopentyl)-amino-4-oxopyrimidine (R05048, EC 3.5.4.16). Catalysed by GTP cyclohydrolase IA: folE.
Step 4: 2,5-Diamino-6-(5'-triphosphoryl-3',4'-trihydroxy-2'-oxopentyl)-amino-4-oxopyrimidine => 7,8-Dihydroneopterin 3'-triphosphate. 7,8-Dihydroneopterin 3'-triphosphate + H2O <=> 2,5-Diamino-6-(5'-triphosphoryl-3',4'-trihydroxy-2'-oxopentyl)-amino-4-oxopyrimidine (R04639, EC 3.5.4.16). Catalysed by GTP cyclohydrolase IA: folE.
Step 5: 7,8-Dihydroneopterin 3'-triphosphate => 6-Carboxy-5,6,7,8-tetrahydropterin. 7,8-Dihydroneopterin 3'-triphosphate + H2O <=> 6-Carboxy-5,6,7,8-tetrahydropterin + Acetaldehyde + Triphosphate (R09959, EC 4.1.2.50). Catalysed by 6-pyruvoyltetrahydropterin/6-carboxytetrahydropterin synthase: Ngar_c29440.
Step 6: 6-Carboxy-5,6,7,8-tetrahydropterin => 7-Carboxy-7-carbaguanine. 6-Carboxy-5,6,7,8-tetrahydropterin <=> 7-Carboxy-7-carbaguanine + Ammonia (R10002, EC 4.3.99.3). Catalysed by 7-carboxy-7-deazaguanine synthase: Ngar_c01410.
Step 7: 7-Carboxy-7-carbaguanine => 7-Cyano-7-carbaguanine. 2 ATP + Ammonia + 7-Carboxy-7-carbaguanine <=> 2 AMP + 2 Diphosphate + 7-Cyano-7-carbaguanine (R09978, EC 6.3.4.20). Catalysed by 7-cyano-7-deazaguanine synthase: queC1 (Ngar_c01420), queC2 (Ngar_c29450).
Step 8: 7-Cyano-7-carbaguanine => 7-Aminomethyl-7-carbaguanine. Reaction R07605. No gene is listed for this step.

## Further reactions
  6-(Hydroxymethyl)-7,8-dihydropterin => 6-Hydroxymethyl-7,8-dihydropterin diphosphate. ATP + 6-(Hydroxymethyl)-7,8-dihydropterin <=> AMP + 6-Hydroxymethyl-7,8-dihydropterin diphosphate (R03503, EC 2.7.6.3). Catalysed by 2-amino-4-hydroxy-6-hydroxymethyldihydropteridine diphosphokinase: Ngar_c31180.
  6-(Hydroxymethyl)-7,8-dihydropterin => Dihydropteroate. 6-(Hydroxymethyl)-7,8-dihydropterin + 4-Aminobenzoate <=> Dihydropteroate + H2O (R03066, EC 2.5.1.15). Catalysed by dihydropteroate synthase: Ngar_c30900.
  6-Hydroxymethyl-7,8-dihydropterin diphosphate => Dihydropteroate. 6-Hydroxymethyl-7,8-dihydropterin diphosphate + 4-Aminobenzoate <=> Diphosphate + Dihydropteroate (R03067, EC 2.5.1.15). Catalysed by dihydropteroate synthase: Ngar_c30900.
  7,8-Dihydroneopterin 3'-triphosphate => 6-Pyruvoyltetrahydropterin. 7,8-Dihydroneopterin 3'-triphosphate <=> 6-Pyruvoyltetrahydropterin + Triphosphate (R04286, EC 4.2.3.12). Catalysed by 6-pyruvoyltetrahydropterin/6-carboxytetrahydropterin synthase: Ngar_c29440.
  4-(beta-D-Ribofuranosyl)aniline 5'-phosphate + 6-Hydroxymethyl-7,8-dihydropterin diphosphate => N-[(7,8-Dihydropterin-6-yl)methyl]-4-(beta-D-ribofuranosyl)aniline 5'-phosphate. 6-Hydroxymethyl-7,8-dihydropterin diphosphate + 4-(beta-D-Ribofuranosyl)aniline 5'-phosphate <=> N-[(7,8-Dihydropterin-6-yl)methyl]-4-(beta-D-ribofuranosyl)aniline 5'-phosphate + Diphosphate (R10339, EC 2.5.1.105). Catalysed by 7,8-dihydropterin-6-yl-methyl-4-(beta-D-ribofuranosyl)aminobenzene 5'-phosphate synthase: Ngar_c29840.
  4a-Hydroxytetrahydrobiopterin => Dihydrobiopterin. 4a-Hydroxytetrahydrobiopterin <=> Dihydrobiopterin + H2O (R04734, EC 4.2.1.96). Catalysed by 4a-hydroxytetrahydrobiopterin dehydratase: Ngar_c26520, Ngar_c33660.

The pathway described above: Folate biosynthesis - Candidatus Nitrososphaera gargensis
KEGG pathway nga00790
Class: Metabolism > Metabolism of cofactors and vitamins
